One subsystem of AGORA2 Pediococcus acidilactici ERR2221382, a genome-scale metabolic model of Pediococcus acidilactici ERR2221382, version 2.01: 4 reactions and 3 genes.
Reactions are grouped by the subsystem they have in other AGORA2 strains.

1. Glycine Hydroxymethyltransferase, Reversible, EC 2.1.2.1
   L-serine + 5,6,7,8-Tetrahydrofolate <-> Glycine + H2O + 5,10-Methylenetetrahydrofolate  (cytoplasm)
   Genes: ERR2221382.contigs.RAST.CDS.1092
   Rhea 15484; KEGG R00945; MetaNetX MNXR100142

2. 3-Phospho-D-glycerateNAD+ 2-oxidoreductase, EC 1.1.1.95
   3-Phospho-D-glycerate + NAD+ <-> 3-phosphonatooxypyruvate(3-) + H+ + NADH  (cytoplasm)
   Genes: ERR2221382.contigs.RAST.CDS.815 or ERR2221382.contigs.RAST.CDS.1751
   MetaNetX MNXR4184

3. L-Threonine Deaminase, EC 4.3.1.19
   L-threonine -> 2-Oxobutanoate + Ammonium  (cytoplasm)
   KEGG R00996; MetaNetX MNXR104714

4. 2-Oxobutanoate Dehydrogenase, Cytosolic
   2-Oxobutanoate + CoA + NAD+ -> CO2 + NADH + Propanoyl-CoA  (cytoplasm)
   MetaNetX MNXR102133

Subsystem: Glycine, serine, alanine, and threonine metabolism